Glycerol degradation via glycerol kinase pathway in Dubosiella newyorkensis

Class: Polyol metabolism. Proteins placed by automatic annotation (unreviewed entries).

Sub-pathway: sn-glycerol 3-phosphate from glycerol
Step 1 of 1: glycerol kinase (EC 2.7.1.30). Genes: glpK (BO225_06505, A0A1U7NMJ2)
  glycerol + ATP = sn-glycerol 3-phosphate + ADP + H(+) [RHEA:21644]
